# Protein export - Halomicrobium sp. LC1Hm
KEGG pathway hall03060
Organism: Halomicrobium sp. LC1Hm (Prokaryotes > Archaea > Methanobacteriota > Halomicrobium)
The steps and any description are KEGG's general ones. This genome's genes are matched to them by orthology.
Class: Genetic Information Processing > Folding, sorting and degradation

## Genes
secY (LC1Hm_1152): Preprotein translocase subunit SecY [K03076]
secD (LC1Hm_0541): Preprotein translocase subunit SecD [K03072]
secF (LC1Hm_0540): Preprotein translocase subunit SecF [K03074]
ffh (LC1Hm_0464): Signal recognition particle GTPase [K03106; EC 3.6.5.4]
ftsY (LC1Hm_0458): Signal recognition particle GTPase [K03110]
sss1 (LC1Hm_2288): Preprotein translocase subunit Sss1 [K07342]
srp19 (LC1Hm_2136): Signal recognition particle subunit SRP19 [K03105]
arsA (LC1Hm_2307): Arsenite-activated ATPase ArsA [K01551; EC 7.3.2.7, 7.3.-.-]
tatA (LC1Hm_0949): Sec-independent protein secretion pathway component [K03116]
tatA2 (LC1Hm_2031): Sec-independent protein secretion pathway component [K03116]
tatC (LC1Hm_0232): Sec-independent protein secretion pathway component TatC [K03118]
tatC2 (LC1Hm_0233): Sec-independent protein secretion pathway component TatC [K03118]
lepB (LC1Hm_0002): Signal peptidase I [K13280; EC 3.4.21.89]
lepB2 (LC1Hm_0250): Signal peptidase I [K13280; EC 3.4.21.89]
lepB3 (LC1Hm_0597): Signal peptidase I [K13280; EC 3.4.21.89]
